Organism: Brassica oleracea
Source: MapMan bin assignment (PLAZA 5.0)

Thymidine kinase (5):
BolC5t34606H, BolC3t16574H, BolC1t05531H, BolC7t44967H, BolC7t41575H

Multisubstrate deoxyribonucleoside kinase (3):
BolC2t08983H, BolC6t39667H, BolC8t50393H

Thymidylate kinase (2):
BolC5t31414H, BolC9t58046H

Nucleoside diphosphate kinase (6):
BolC9t53841H, BolC1t01840H, BolC3t18584H, BolC9t55603H, BolC2t10234H, BolC3t21604H

MapMan bin: Nucleotide metabolism > deoxynucleotides > salvage pathway
Identifier: 6.3.2
Parent bin: Nucleotide metabolism > deoxynucleotides
Child terms with annotated genes: Nucleotide metabolism > deoxynucleotides > salvage pathway > thymidine kinase (TK1) (5); Nucleotide metabolism > deoxynucleotides > salvage pathway > multisubstrate deoxyribonucleoside kinase (TK2) (3); Nucleotide metabolism > deoxynucleotides > salvage pathway > thymidylate kinase (2); Nucleotide metabolism > deoxynucleotides > salvage pathway > nucleoside diphosphate kinase (6)
